MapMan bin: Phytohormone action > signalling peptides > NCRP (non-cysteine-rich-peptide) category > DVL/ROT-peptide activity
Species: Beta vulgaris subsp. vulgaris
Database: MapMan bin assignment (MapMan store resource 534)
Identifier: 11.10.1.6
Parent bin: Phytohormone action > signalling peptides > NCRP (non-cysteine-rich-peptide) category
Child terms with annotated genes: Phytohormone action > signalling peptides > NCRP (non-cysteine-rich-peptide) category > DVL/ROT-peptide activity > DVL/RTFL-precursor polypeptide (6)

Phytohormone action > signalling peptides > NCRP (non-cysteine-rich-peptide) category > DVL/ROT-peptide activity > DVL/RTFL-precursor polypeptide (6):
bv1_002790_dkah, bv2_025060_dmph, bv2_026390_jqjw, bv6_155580_sdei, bv7_173540_axwn, bv8_195730_zkon
